Glycine, serine and threonine metabolism - Acinetobacter venetianus
KEGG pathway avz00260
Organism: Acinetobacter venetianus (Prokaryotes > Bacteria > other Gammaproteobacteria > Acinetobacter)
Genes are placed on KEGG's reference pathway by orthology. The organism may not use every step.
Class: Metabolism > Amino acid metabolism

Serine is derived from 3-phospho-D-glycerate, an intermediate of glycolysis, and glycine is derived from serine. Threonine is an essential amino acid, which animals cannot synthesize. In bacteria and plants, threonine is derived from aspartate.

[Serine biosynthesis, glycerate-3P => serine (module M00020, complete in this genome)]
(1) 3-Phospho-D-glycerate <=> 3-Phosphonooxypyruvate. 3-Phospho-D-glycerate + NAD+ <=> 3-Phosphonooxypyruvate + NADH + H+ (R01513, EC 1.1.1.95). Catalysed by D-3-phosphoglycerate dehydrogenase / 2-oxoglutarate reductase: serA (HWI77_01550).
(2) 3-Phosphonooxypyruvate <=> O-Phospho-L-serine. O-Phospho-L-serine + 2-Oxoglutarate <=> 3-Phosphonooxypyruvate + L-Glutamate (R04173, EC 2.6.1.52). Catalysed by phosphoserine aminotransferase: serC (HWI77_05085).
(3) O-Phospho-L-serine => L-Serine. O-Phospho-L-serine + H2O <=> L-Serine + Orthophosphate (R00582, EC 3.1.3.3). Catalysed by phosphoserine phosphatase: serB (HWI77_00375); phosphoserine / homoserine phosphotransferase: thrH (HWI77_03590).

[Betaine biosynthesis, choline => betaine (module M00555, complete in this genome)]
(1) Choline => Betaine aldehyde. Choline + Acceptor <=> Betaine aldehyde + Reduced acceptor (R01025, EC 1.1.99.1). Catalysed by choline dehydrogenase: betA (HWI77_13510), betA (HWI77_18490).
(2) Betaine aldehyde => Betaine. Betaine aldehyde + NAD+ + H2O <=> Betaine + NADH + 2 H+ (R02565, EC 1.2.1.8). Catalysed by betaine-aldehyde dehydrogenase: betB (HWI77_13505), betB (HWI77_18485). Alternatively: Betaine aldehyde + NADP+ + H2O <=> Betaine + NADPH + 2 H+ (R02566, EC 1.2.1.8). Catalysed by betaine-aldehyde dehydrogenase: betB.

[Threonine biosynthesis, aspartate => homoserine => threonine (module M00018, partly present)]
(1) L-Aspartate => 4-Phospho-L-aspartate. ATP + L-Aspartate <=> ADP + 4-Phospho-L-aspartate (R00480, EC 2.7.2.4). Catalysed by aspartate kinase: HWI77_05680.
(2) 4-Phospho-L-aspartate => L-Aspartate 4-semialdehyde. Reaction R02291. No gene is listed for this step.
(3) L-Aspartate 4-semialdehyde <=> L-Homoserine. L-Homoserine + NAD+ <=> L-Aspartate 4-semialdehyde + NADH + H+ (R01773, EC 1.1.1.3). Catalysed by homoserine dehydrogenase: HWI77_15725. Alternatively: L-Homoserine + NADP+ <=> L-Aspartate 4-semialdehyde + NADPH + H+ (R01775, EC 1.1.1.3). Catalysed by homoserine dehydrogenase: HWI77_15725.
(4) L-Homoserine => O-Phospho-L-homoserine. ATP + L-Homoserine <=> ADP + O-Phospho-L-homoserine (R01771, EC 2.7.1.39). Catalysed by phosphoserine / homoserine phosphotransferase: thrH; homoserine kinase type II: HWI77_00990.
(5) O-Phospho-L-homoserine => L-Threonine. O-Phospho-L-homoserine + H2O <=> L-Threonine + Orthophosphate (R01466, EC 4.2.3.1). Catalysed by threonine synthase: HWI77_15730.

[Ectoine biosynthesis, aspartate => ectoine (module M00033, partly present)]
(1) L-Aspartate => 4-Phospho-L-aspartate. Reaction R00480 (HWI77_05680), as in step 1 of module M00018.
(2) 4-Phospho-L-aspartate => L-Aspartate 4-semialdehyde. Reaction R02291. No gene is listed for this step.
(3) L-Aspartate 4-semialdehyde => L-2,4-Diaminobutanoate. L-Glutamate + L-Aspartate 4-semialdehyde <=> 2-Oxoglutarate + L-2,4-Diaminobutanoate (R06977, EC 2.6.1.76). Catalysed by diaminobutyrate-2-oxoglutarate transaminase: HWI77_12250, ectB (HWI77_14095), HWI77_18160.
(4) L-2,4-Diaminobutanoate => N(gamma)-Acetyldiaminobutyrate. L-2,4-Diaminobutanoate + Acetyl-CoA <=> N(gamma)-Acetyldiaminobutyrate + CoA (R06978, EC 2.3.1.178). Catalysed by L-2,4-diaminobutyric acid acetyltransferase: ectA (HWI77_14100).
(5) N(gamma)-Acetyldiaminobutyrate => Ectoine. N(gamma)-Acetyldiaminobutyrate <=> H2O + Ectoine (R06979, EC 4.2.1.108). Catalysed by L-ectoine synthase: HWI77_14090.

[Further reactions]
* Glycine <=> L-Serine. 5,10-Methylenetetrahydrofolate + Glycine + H2O <=> Tetrahydrofolate + L-Serine (R00945, EC 2.1.2.1). Catalysed by glycine hydroxymethyltransferase: HWI77_09465.
* L-Serine => Pyruvate. L-Serine <=> Pyruvate + Ammonia (R00220, EC 4.3.1.17, 4.3.1.19). Catalysed by threonine dehydratase: ilvA (HWI77_08580); L-serine/L-threonine ammonia-lyase: HWI77_04165.
* Dihydrolipoylprotein => Lipoylprotein. Dihydrolipoylprotein + NAD+ <=> Lipoylprotein + NADH + H+ (R03815, EC 1.8.1.4). Catalysed by dihydrolipoyl dehydrogenase: lpdA (HWI77_10690), lpdA (HWI77_04020).
* L-2,4-Diaminobutanoate => 1,3-Diaminopropane. L-2,4-Diaminobutanoate <=> 1,3-Diaminopropane + CO2 (R07650, EC 4.1.1.86). Catalysed by L-2,4-diaminobutyrate decarboxylase: HWI77_18155, HWI77_18435.
* Ectoine => 5-Hydroxyectoine. Ectoine + 2-Oxoglutarate + Oxygen <=> 5-Hydroxyectoine + Succinate + CO2 (R08050, EC 1.14.11.55). Catalysed by ectoine hydroxylase: thpD (HWI77_14085).
* Aminoacetone => Methylglyoxal. Aminoacetone + H2O + Oxygen <=> Methylglyoxal + Ammonia + Hydrogen peroxide (R02529, EC 1.4.3.4). Catalysed by monoamine oxidase: HWI77_08055.
* L-Threonine => 2-Oxobutanoate. L-Threonine <=> 2-Oxobutanoate + Ammonia (R00996, EC 4.3.1.19). Catalysed by threonine dehydratase: ilvA; L-serine/L-threonine ammonia-lyase: HWI77_04165.
* D-Serine <=> Pyruvate. D-Serine <=> Pyruvate + Ammonia (R00221, EC 4.3.1.18). Catalysed by D-serine dehydratase: HWI77_07445, HWI77_17420.
* L-Serine => Phosphatidylserine. CDP-diacylglycerol + L-Serine <=> CMP + Phosphatidylserine (R01800, EC 2.7.8.8). Catalysed by CDP-diacylglycerol---serine O-phosphatidyltransferase: pssA (HWI77_14490).
* L-Serine => L-Tryptophan. L-Serine + Indoleglycerol phosphate <=> L-Tryptophan + D-Glyceraldehyde 3-phosphate + H2O (R02722, EC 4.2.1.20). Catalysed by tryptophan synthase alpha chain: HWI77_03065; tryptophan synthase beta chain: trpB (HWI77_07905), trpB (HWI77_03030).
* D-Glycerate <=> Hydroxypyruvate. D-Glycerate + NAD+ <=> Hydroxypyruvate + NADH + H+ (R01388, EC 1.1.1.29, 1.1.1.81). Catalysed by glycerate dehydrogenase: HWI77_17295; glyoxylate/hydroxypyruvate/2-ketogluconate reductase: HWI77_11175.
* D-Glycerate <=> Hydroxypyruvate. D-Glycerate + NADP+ <=> Hydroxypyruvate + NADPH + H+ (R01392, EC 1.1.1.79, 1.1.1.81). Catalysed by glyoxylate/hydroxypyruvate/2-ketogluconate reductase: HWI77_11175.
* 2-Phospho-D-glycerate <=> 3-Phospho-D-glycerate (R01518, EC 5.4.2.12). Catalysed by 2,3-bisphosphoglycerate-independent phosphoglycerate mutase: HWI77_15765.

[Other genes on the map]
* gcvH (HWI77_07185): glycine cleavage system protein GcvH [K02437]

[Compounds on the reference map, across all species]
CO2; Ammonia; Pyruvate; Glycine; Glyoxylate; L-Aspartate; L-Serine; L-Tryptophan; L-Cysteine; Tetrahydrofolate; 2-Oxobutanoate; Choline; 5,10-Methylenetetrahydrofolate; Hydroxypyruvate; L-Threonine; 3-Phospho-D-glycerate; Sarcosine; D-Glycerate; L-Homoserine; Creatine; 5-Aminolevulinate; L-Aspartate 4-semialdehyde; Methylglyoxal; Betaine aldehyde; Guanidinoacetate; 2-Phospho-D-glycerate; Betaine; D-Serine; 1,3-Diaminopropane; O-Phospho-L-serine; N,N-Dimethylglycine; O-Phospho-L-homoserine; [Protein]-S8-aminomethyldihydrolipoyllysine; Aminoacetone; Lipoylprotein; L-Cystathionine; Phosphatidylserine; Dihydrolipoylprotein; 4-Phospho-L-aspartate; (R)-1-Aminopropan-2-ol; 3-Phosphonooxypyruvate; L-2,4-Diaminobutanoate; L-2-Amino-3-oxobutanoic acid; L-Allothreonine; Ectoine; N(gamma)-Acetyldiaminobutyrate; 5-Hydroxyectoine; N(alpha)-Acetyl-L-2,4-diaminobutyrate

[Modules complete in this genome]
* Serine biosynthesis, glycerate-3P => serine (M00020)
* Betaine biosynthesis, choline => betaine (M00555)

[Related pathways]
* Glycolysis / Gluconeogenesis; Citrate cycle (TCA cycle); Purine metabolism; Alanine, aspartate and glutamate metabolism; Cysteine and methionine metabolism; Valine, leucine and isoleucine biosynthesis; Lysine biosynthesis; Arginine and proline metabolism; D-Amino acid metabolism; Glycerophospholipid metabolism; Sphingolipid metabolism; Pyruvate metabolism; Glyoxylate and dicarboxylate metabolism; Propanoate metabolism; Methane metabolism; Porphyrin metabolism; Sulfur metabolism
